A KEGG organism pathway
Organism: Echinicola soli (Prokaryotes > Bacteria > Bacteroidota > Echinicola)
Derived from the reference map by orthology, which does not show that the pathway is active here.
Only part of this genome's gene assignments is listed here.

## Reaction sequence 1
(1) D-Fructose 6-phosphate <=> D-Mannose 6-phosphate. D-Mannose 6-phosphate <=> D-Fructose 6-phosphate (R00772, EC 5.3.1.8). Catalysed by mannose-6-phosphate isomerase: FKX85_18310.
(2) D-Mannose 6-phosphate <=> D-Mannose 1-phosphate (R01818, EC 5.4.2.8). Catalysed by phosphomannomutase: glmM (FKX85_05365).
(3) D-Mannose 1-phosphate => GDP-mannose. GTP + D-Mannose 1-phosphate <=> Diphosphate + GDP-mannose (R00885, EC 2.7.7.13). Catalysed by mannose-1-phosphate guanylyltransferase: FKX85_00795, FKX85_17875, FKX85_20360.

## Further reactions
* D-Fructose => D-Fructose 6-phosphate. ATP + D-Fructose <=> ADP + D-Fructose 6-phosphate (R00760, EC 2.7.1.4). Catalysed by fructokinase: FKX85_13295.
* D-Fructose 6-phosphate => D-Fructose 1,6-bisphosphate. ATP + D-Fructose 6-phosphate <=> ADP + D-Fructose 1,6-bisphosphate (R00756, EC 2.7.1.11). Catalysed by 6-phosphofructokinase 1: pfkA (FKX85_10980), pfkA (FKX85_11245).
* D-Fructose 1,6-bisphosphate => D-Fructose 6-phosphate. D-Fructose 1,6-bisphosphate + H2O <=> D-Fructose 6-phosphate + Orthophosphate (R00762, EC 3.1.3.11). Catalysed by fructose-1,6-bisphosphatase I: FKX85_08905.
* D-Fructose 1,6-bisphosphate <=> D-Glyceraldehyde 3-phosphate. D-Fructose 1,6-bisphosphate <=> Glycerone phosphate + D-Glyceraldehyde 3-phosphate (R01068, EC 4.1.2.13). Catalysed by fructose-bisphosphate aldolase, class II: fbaA (FKX85_13520).
* D-Glyceraldehyde 3-phosphate <=> Glycerone phosphate (R01015, EC 5.3.1.1). Catalysed by triosephosphate isomerase (TIM): FKX85_04415.
* D-Fructose 1-phosphate <=> Glycerone phosphate + D-Glyceraldehyde (R02568, EC 4.1.2.13). Catalysed by fructose-bisphosphate aldolase, class II: fbaA.
* Fructan => D-Fructose. Fructan(n+1) + H2O <=> D-Fructose + Fructan(n) (R00879, EC 3.2.1.80). Catalysed by fructan beta-fructosidase: FKX85_13305.
* L-Rhamnose <=> L-Rhamnulose (R02437, EC 5.3.1.14). Catalysed by L-rhamnose isomerase / sugar isomerase: FKX85_07510.
* alpha-D-Glucose <=> D-Fructose (R00878, EC 5.3.1.5). Catalysed by xylose isomerase: xylA (FKX85_09125).
* L-Fucose <=> L-Fuculose (R03163, EC 5.3.1.25, 5.3.1.3). Catalysed by L-fucose/D-arabinose isomerase: FKX85_04000.
* D-Allose 6-phosphate <=> D-Allulose 6-phosphate (R09030, EC 5.3.1.6). Catalysed by ribose 5-phosphate isomerase B: rpiB (FKX85_04460), FKX85_13535.
* L-Fucose => L-Fucono-1,5-lactone. L-Fucose + NAD+ <=> L-Fucono-1,5-lactone + NADH + H+ (R08926, EC 1.1.1.122). Catalysed by D-threo-aldose 1-dehydrogenase: FKX85_02190.
* L-Fucono-1,5-lactone => L-Fuconate. L-Fucono-1,5-lactone + H2O <=> L-Fuconate (R10689, EC 3.1.1.120). Catalysed by L-fucono-1,5-lactonase: FKX85_08100, FKX85_13895.
* L-Fuconate => 2-Dehydro-3-deoxy-L-fuconate. L-Fuconate <=> 2-Dehydro-3-deoxy-L-fuconate + H2O (R03688, EC 4.2.1.68). Catalysed by L-fuconate dehydratase: FKX85_06435, FKX85_13910.

## Other genes on the map
* FKX85_13890: L-rhamnose mutarotase [K29028; EC 5.1.3.29]

The pathway described above: Fructose and mannose metabolism - Echinicola soli
KEGG pathway echi00051
Class: Metabolism > Carbohydrate metabolism

## Modules complete in this genome
* GDP-Man biosynthesis, Fru-6P => GDP-Man (M01000)
